Organism: Enterococcus canintestini. Proteins placed by automatic annotation (unreviewed entries).

Member: tRNA (guanine(46)-N(7))-methyltransferase (EC 2.1.1.33). Genes: trmB (AKL21_01775, A0A267HTL8)
  guanosine(46) in tRNA + S-adenosyl-L-methionine = N(7)-methylguanosine(46) in tRNA + S-adenosyl-L-homocysteine [RHEA:42708]

Pathway: N(7)-methylguanine-tRNA biosynthesis (trna modification) in Enterococcus canintestini.
